Archaeosine-tRNA biosynthesis in Halogranum amylolyticum

Class: tRNA modification. Proteins placed by automatic annotation (unreviewed entries).

Member: tRNA-guanine(15) transglycosylase (EC 2.4.2.48). Genes: tgtA (SAMN04487948_101305, A0A1H8N4I4)
  guanosine(15) in tRNA + 7-cyano-7-carbaguanine = 7-cyano-7-carbaguanosine(15) in tRNA + guanine [RHEA:43164]
Other members. Genes: SAMN04487948_101308 (A0A1H8N4I7)
